MTX2: predicted functional interactions
Reactome functional interaction network. Organism: Homo sapiens.

- MTX2 has a predicted functional interaction (classifier score) with DNAJC19 (0.90), FIS1 (0.89), MTCH1 (0.95), MTCH2 (0.93), MTX3 (0.93), OMA1 (0.91), OPA1 (0.88), PAM16 (0.90), PHB1 (0.89), PHB2 (0.88), RHOT1 (0.88), RHOT2 (0.90), SLC25A46 (0.93), TIMM13 (0.92), TIMM50 (0.95), TIMM8A (0.92), TOMM20 (0.92), TOMM22 (0.97), VDAC2 (0.90), VPS13D (0.89).